PpGpp biosynthesis in Paenibacillus phyllosphaerae

Class: Purine metabolism. Proteins placed by automatic annotation (unreviewed entries).

Sub-pathway: ppGpp from GTP
Step 1 of 2: GTP diphosphokinase (EC 2.7.6.5). Genes: FHS18_002000 (A0A7W5AWL9)
  GTP + ATP = guanosine 3'-diphosphate 5'-triphosphate + AMP [RHEA:22088]

Not placed at a step:
Other members. Genes: FHS18_000741 (A0A7W5AU50), FHS18_002041 (A0A7W5FMC8)
